MapMan bin: Amino acid metabolism > degradation > methionine > methionine gamma-lyase
Species: Digitaria exilis
Database: MapMan bin assignment (PLAZA 5.0)
Identifier: 4.2.9.1
Parent bin: Amino acid metabolism > degradation > methionine

Genes assigned to this bin (4):
Dexi6A01G0008120, Dexi6B01G0006900, Dexi9A01G0018270, DexiUA01G0006520
